A KEGG organism pathway
Organism: Agrobacterium vitis VAT03-9 (Prokaryotes > Bacteria > Alphaproteobacteria > Agrobacterium)
Genes are placed on KEGG's reference pathway by orthology. The organism may not use every step.

Reaction sequence 1:
(1) D-Glucose 1-phosphate => dTDP-glucose. dTTP + D-Glucose 1-phosphate <=> Diphosphate + dTDP-glucose (R02328, EC 2.7.7.24). Catalysed by glucose-1-phosphate thymidylyltransferase: RvVAT039_27300, RvVAT039_30820.
(2) dTDP-glucose => dTDP-4-oxo-6-deoxy-D-glucose. dTDP-glucose <=> dTDP-4-oxo-6-deoxy-D-glucose + H2O (R06513, EC 4.2.1.46). Catalysed by dTDP-glucose 4,6-dehydratase: rffB_1 (RvVAT039_27280), rffB_2 (RvVAT039_30840).
(3) dTDP-4-oxo-6-deoxy-D-glucose <=> dTDP-4-dehydro-beta-L-rhamnose (R06514, EC 5.1.3.13). Catalysed by dTDP-4-dehydrorhamnose 3,5-epimerase: rfbC-2 (RvVAT039_21400), RvVAT039_27270, RvVAT039_30850.
(4) dTDP-4-dehydro-beta-L-rhamnose => dTDP-L-rhamnose. dTDP-L-rhamnose + NADP+ <=> dTDP-4-dehydro-beta-L-rhamnose + NADPH + H+ (R02777, EC 1.1.1.133). Catalysed by dTDP-4-dehydrorhamnose reductase: rfbD_1 (RvVAT039_27290), rfbD_2 (RvVAT039_30830).

Name of this pathway: Polyketide sugar unit biosynthesis - Agrobacterium vitis VAT03-9
KEGG pathway avv00523
Class: Metabolism > Metabolism of terpenoids and polyketides

Modules complete in this genome:
dTDP-L-Rha biosynthesis, Glc-1P => dTDP-L-Rha (M00793)
